Photosystem I in Amniculibacterium G2-70

Genome GCF_014353055.1 (Bacteroidota); 1 of 17 orthologous groups present.

- Ycf37, Photosystem I assembly protein Ycf37, contains TPR repeats (COG5714): H9Q20_RS00690 (WP_262385548.1, 260 aa)
Not found in this genome: PsaA (COG5701), PsaB (COG5702), PsaC (COG5703), PsaD (COG5704), PsaE (COG5705), PsaF (COG5706), PsaI (COG5707), PsaJ (COG5708), PsaK (COG5709), PsaL (COG5710), PsaM (COG5711), Ycf4 (COG5712), Ycf3 (COG5713), Ycf33 (COG5715), LHCA5 (COG5743), PsaX (COG5745)
